Pathway: Biosynthesis of various plant secondary metabolites - Pedobacter steynii
KEGG pathway psty00999
Organism: Pedobacter steynii (Prokaryotes > Bacteria > Bacteroidota > Pedobacter)
The steps and any description are KEGG's general ones. This genome's genes are matched to them by orthology.
Class: Metabolism > Biosynthesis of other secondary metabolites

[Reactions]
- L-Methionine => S-Adenosyl-L-methionine. Orthophosphate + Diphosphate + S-Adenosyl-L-methionine <=> ATP + L-Methionine + H2O (R00177, EC 2.5.1.6). Catalysed by S-adenosylmethionine synthetase: BFS30_06285.
- cis-beta-D-Glucosyl-2-hydroxycinnamate => cis-2-Hydroxycinnamate. cis-beta-D-Glucosyl-2-hydroxycinnamate + H2O <=> cis-2-Hydroxycinnamate + D-Glucose (R04998, EC 3.2.1.21). Catalysed by beta-glucosidase: BFS30_08520, BFS30_13165, BFS30_09280, BFS30_14575, BFS30_08080; beta-glucosidase: BFS30_12870.
